Chorismate biosynthesis in Croceibacterium xixiisoli

Class: Metabolic intermediate biosynthesis. Proteins placed by automatic annotation (unreviewed entries).

Sub-pathway: chorismate from D-erythrose 4-phosphate and phosphoenolpyruvate
Step 2 of 7: 3-dehydroquinate synthase (EC 4.2.3.4). Genes: aroB (GRI97_07295, A0A6I4TW17)
  7-phospho-2-dehydro-3-deoxy-D-arabino-heptonate = 3-dehydroquinate + phosphate [RHEA:21968]
Step 3 of 7: 3-dehydroquinate dehydratase (EC 4.2.1.10). Genes: aroQ (GRI97_06595, A0A6I4TS08)
  3-dehydroquinate = 3-dehydroshikimate + H2O [RHEA:21096]
Step 4 of 7: shikimate dehydrogenase (NADP(+)) (EC 1.1.1.25). Genes: aroE (GRI97_00355, A0A6I4TRA1)
  shikimate + NADP(+) = 3-dehydroshikimate + NADPH + H(+) [RHEA:17737]
Step 5 of 7: shikimate kinase (EC 2.7.1.71). Genes: aroK (GRI97_07300, A0A6I4TU01)
  shikimate + ATP = 3-phosphoshikimate + ADP + H(+) [RHEA:13121]
Step 6 of 7: 3-phosphoshikimate 1-carboxyvinyltransferase (EC 2.5.1.19). Genes: aroA (GRI97_08535, A0A6I4TT27)
  3-phosphoshikimate + phosphoenolpyruvate = 5-O-(1-carboxyvinyl)-3-phosphoshikimate + phosphate [RHEA:21256]
Step 7 of 7: chorismate synthase (EC 4.2.3.5). Genes: aroC (GRI97_02605, A0A6I4TRE6)
  5-O-(1-carboxyvinyl)-3-phosphoshikimate = chorismate + phosphate [RHEA:21020]
